L-homocysteine biosynthesis in Caldithrix abyssi DSM 13497

Class: Amino-acid biosynthesis. Proteins placed by automatic annotation (unreviewed entries).

Sub-pathway: L-homocysteine from S-adenosyl-L-homocysteine
Step 1 of 1: adenosylhomocysteinase (EC 3.13.2.1). Genes: ahcY (Calab_3050, H1XT89)
  S-adenosyl-L-homocysteine + H2O = L-homocysteine + adenosine [RHEA:21708]
